# Glycine, serine and threonine metabolism - Blautia pseudococcoides
KEGG pathway byl00260
Organism: Blautia pseudococcoides (Prokaryotes > Bacteria > Clostridia > Blautia)
Genes are placed on KEGG's reference pathway by orthology. The organism may not use every step.
Class: Metabolism > Amino acid metabolism

Serine is derived from 3-phospho-D-glycerate, an intermediate of glycolysis, and glycine is derived from serine. Threonine is an essential amino acid, which animals cannot synthesize. In bacteria and plants, threonine is derived from aspartate.

Threonine biosynthesis, aspartate => homoserine => threonine (module M00018, partly present):
1. L-Aspartate => 4-Phospho-L-aspartate. ATP + L-Aspartate <=> ADP + 4-Phospho-L-aspartate (R00480, EC 2.7.2.4). Catalysed by aspartate kinase: A4V09_04950, A4V09_12110.
2. 4-Phospho-L-aspartate => L-Aspartate 4-semialdehyde. L-Aspartate 4-semialdehyde + Orthophosphate + NADP+ <=> 4-Phospho-L-aspartate + NADPH + H+ (R02291, EC 1.2.1.11). Catalysed by aspartate-semialdehyde dehydrogenase: A4V09_04395.
3. L-Aspartate 4-semialdehyde <=> L-Homoserine. L-Homoserine + NAD+ <=> L-Aspartate 4-semialdehyde + NADH + H+ (R01773, EC 1.1.1.3). Catalysed by homoserine dehydrogenase: A4V09_10225, A4V09_22760. Alternatively: L-Homoserine + NADP+ <=> L-Aspartate 4-semialdehyde + NADPH + H+ (R01775, EC 1.1.1.3). Catalysed by homoserine dehydrogenase: A4V09_10225, A4V09_22760.
4. L-Homoserine => O-Phospho-L-homoserine. Reaction R01771. No gene is listed for this step.
5. O-Phospho-L-homoserine => L-Threonine. O-Phospho-L-homoserine + H2O <=> L-Threonine + Orthophosphate (R01466, EC 4.2.3.1). Catalysed by threonine synthase: A4V09_08420.

Serine biosynthesis, glycerate-3P => serine (module M00020, partly present):
1. 3-Phospho-D-glycerate <=> 3-Phosphonooxypyruvate. 3-Phospho-D-glycerate + NAD+ <=> 3-Phosphonooxypyruvate + NADH + H+ (R01513, EC 1.1.1.95). Catalysed by D-3-phosphoglycerate dehydrogenase / 2-oxoglutarate reductase: A4V09_04175.
2. 3-Phosphonooxypyruvate <=> O-Phospho-L-serine. O-Phospho-L-serine + 2-Oxoglutarate <=> 3-Phosphonooxypyruvate + L-Glutamate (R04173, EC 2.6.1.52). Catalysed by phosphoserine aminotransferase: A4V09_04170.
3. O-Phospho-L-serine => L-Serine. Reaction R00582. No gene is listed for this step.

Further reactions:
* Glycine <=> L-Serine. 5,10-Methylenetetrahydrofolate + Glycine + H2O <=> Tetrahydrofolate + L-Serine (R00945, EC 2.1.2.1). Catalysed by glycine hydroxymethyltransferase: A4V09_16325.
* L-Serine => Pyruvate. L-Serine <=> Pyruvate + Ammonia (R00220, EC 4.3.1.17, 4.3.1.19). Catalysed by L-serine dehydratase: A4V09_04110, A4V09_04115; threonine dehydratase: A4V09_05090.
* L-Threonine <=> Glycine. L-Threonine <=> Glycine + Acetaldehyde (R00751, EC 4.1.2.48). Catalysed by threonine aldolase: A4V09_17270, A4V09_20965.
* Glycine <=> L-Allothreonine. L-Allothreonine <=> Glycine + Acetaldehyde (R06171, EC 4.1.2.48). Catalysed by threonine aldolase: A4V09_17270, A4V09_20965.
* L-Threonine => 2-Oxobutanoate. L-Threonine <=> 2-Oxobutanoate + Ammonia (R00996, EC 4.3.1.19). Catalysed by threonine dehydratase: A4V09_05090.
* L-Serine => Phosphatidylserine. CDP-diacylglycerol + L-Serine <=> CMP + Phosphatidylserine (R01800, EC 2.7.8.8). Catalysed by CDP-diacylglycerol---serine O-phosphatidyltransferase: A4V09_03295, A4V09_07140.
* L-Serine => L-Tryptophan. L-Serine + Indoleglycerol phosphate <=> L-Tryptophan + D-Glyceraldehyde 3-phosphate + H2O (R02722, EC 4.2.1.20). Catalysed by tryptophan synthase alpha chain: A4V09_05865; tryptophan synthase beta chain: A4V09_05860; tryptophan synthase beta chain: A4V09_04335, A4V09_10055.
* D-Glycerate <=> Hydroxypyruvate. D-Glycerate + NAD+ <=> Hydroxypyruvate + NADH + H+ (R01388, EC 1.1.1.29). Catalysed by glycerate dehydrogenase: A4V09_12475, A4V09_19210.
* D-Glycerate => 2-Phospho-D-glycerate. D-Glycerate + ATP <=> 2-Phospho-D-glycerate + ADP (R08572, EC 2.7.1.165). Catalysed by glycerate 2-kinase: A4V09_13910.
* 2-Phospho-D-glycerate <=> 3-Phospho-D-glycerate (R01518, EC 5.4.2.12). Catalysed by 2,3-bisphosphoglycerate-independent phosphoglycerate mutase: A4V09_03970; 2,3-bisphosphoglycerate-independent phosphoglycerate mutase: A4V09_22765.
